Pathway: Exopolysaccharide biosynthesis - Idiomarina sp. X4
KEGG pathway idi00543
Organism: Idiomarina sp. X4 (Prokaryotes > Bacteria > other Gammaproteobacteria > Idiomarina)
The steps and any description are KEGG's general ones. This genome's genes are matched to them by orthology.
Class: Metabolism > Glycan biosynthesis and metabolism

[Genes]
  CWC33_02970: hypothetical protein [K12582; EC 2.4.1.325]
  cysE (CWC33_05340): serine O-acetyltransferase [K00640; EC 2.3.1.30]
